Reactions with no subsystem in Domibacillus enclensis NIO 1016
Subsystem of EMBL GEMs Domibacillus enclensis NIO 1016, a genome-scale metabolic model of Domibacillus enclensis NIO 1016. It holds 16 reactions and 16 genes.

1. Alcohol dehydrogenase (propanol), EC 1.1.1.202
   NAD+ + 1-Propanol <=> H+ + NADH + Propanal  (cytosol)
   Genes: WP_045849710.1 or WP_082084543.1

2. 3 hydroxyacyl CoA dehydratase  3 hydroxydodecanoyl CoA
   (S)-3-Hydroxydodecanoyl-CoA <=> H2O + Trans Dodec 2 enoyl CoA  (cytosol)
   Genes: WP_045849456.1

3. Ferredoxin : nadp reductase
   H+ + NADH + 2 NADP+ + Ferredoxin (reduced form 4:2) => NAD+ + 2 NADPH + Ferredoxin (oxidized form 4:2)  (cytosol)
   Genes: WP_045852257.1

4. Glutathione peroxidase
   Oxidized glutathione + 2 H2O <=> 2 Reduced glutathione + Hydrogen peroxide  (extracellular space)
   Genes: WP_045851621.1

5. 3 hydroxyacyl CoA dehydrogenase  acetoacetyl CoA
   Acetoacetyl-CoA + H+ + NADH <=> NAD+ + S 3 Hydroxybutyryl CoA  (cytosol)
   Genes: WP_045852390.1 or WP_076496298.1

6. 3 hydroxyacyl CoA dehydratase  3 hydroxybutanoyl CoA
   S 3 Hydroxybutyryl CoA <=> Crotonoyl-CoA + H2O  (cytosol)
   Genes: WP_045849456.1

7. IMP cyclohydrolase, EC 3.5.4.10
   5-Formamido-1-(5-phospho-D-ribosyl)imidazole-4-carboxamide => H2O + IMP  (cytosol)
   Genes: WP_045849148.1

8. Methylmalonate semialdehyde dehydrogenase
   CoA + NAD+ + 2R 2 Methyl 3 oxopropanoate => CO2 + NADH + Propanoyl-CoA  (cytosol)
   Genes: WP_045852596.1

9. Nicotinate phosphoribosyltransferase
   Nicotinate D-ribonucleotide + Diphosphate <=> H+ + Nicotinate + 5-Phospho-alpha-D-ribose 1-diphosphate  (cytosol)
   Genes: WP_045851662.1

10. Phosphoglycerate kinase
   3-Phospho-D-glyceroyl phosphate + ADP <=> 3-Phospho-D-glycerate + ATP  (cytosol)
   Genes: WP_045850416.1

11. Phosphoglycerate mutase, EC 5.4.2.12
   3-Phospho-D-glycerate <=> D-Glycerate 2-phosphate  (cytosol)
   Genes: WP_045849694.1 or WP_045850418.1

12. SCYSSL
   2 Reduced glutathione + S-Sulfo-L-cysteine <=> L-Cysteine + Oxidized glutathione + H+ + Sulfite  (cytosol)

13. O succinylhomoserine lyase  L cysteine
   L-Cysteine + O-Succinyl-L-homoserine => H+ + Succinate + L Cystathionine  (cytosol)
   Genes: WP_045851533.1

14. Cystathionine g lyase
   H2O + L Cystathionine => 2-Oxobutanoate + L-Cysteine + Ammonium  (cytosol)
   Genes: WP_045850819.1

15. Biomass reaction
   0.000215957 10-Formyltetrahydrofolate + 0.497466 L-Alanine + 0.000215957 S-Adenosyl-L-methionine + 0.286451 L-Arginine + 0.233442 L-Asparagine + 0.233442 L-Aspartate + 52.4155 ATP + 0.00504062 Calcium + 0.00504062 Chloride + 0.000557809 CoA + 9.68419e-05 Co2+ + 0.129292 CTP + 0.000686609 Cu2+ + 0.0886878 L-Cysteine + 0.0253397 DATP + 0.0261638 DCTP + 0.0261638 DGTP + 0.0253397 DTTP + 0.000215957 FAD + 0.00650293 Fe2+ + 0.00756142 Fe3+ + 0.254849 L-Glutamine + 0.254849 L-Glutamate + 0.59329 Glycine + 0.208303 GTP + 47.0666 H2O + 0.0917461 L-Histidine + 0.281354 L-Isoleucine + 0.189029 Potassium + 0.436303 L-Leucine + 0.332324 L-Lysine + 0.148832 L-Methionine + 0.00840103 Magnesium + 0.000215957 5,10-Methylenetetrahydrofolate + 0.000669178 Mn2+ + 9.68419e-05 Menaquinol 8 + 0.00177318 NAD+ + 0.000432883 NADP+ + 0.179414 L-Phenylalanine + 0.214074 L-Proline + 0.000215957 Pyridoxal 5'-phosphate + 0.000215957 Riboflavin + 0.208977 L-Serine + 0.004201 Sulfate + 0.000215957 5,6,7,8-Tetrahydrofolate + 0.000215957 Thiamine diphosphate + 0.245675 L-Threonine + 0.0550478 L-Tryptophan + 0.133541 L-Tyrosine + 0.0968419 Undecaprenyl-diphospho-N-acetylmuramoyl-(N-acetylglucosamine)-L-ala-D-glu-meso-2,6-diaminopimeloyl-D-ala-D-ala + 0.139553 UTP + 0.409798 L-Valine + 0.000330231 Zinc => 52.2462 ADP + 52.2462 H+ + 52.242 Phosphate + 0.749462 Diphosphate  (cytosol)

16. Cystathionine b lyase
   H2O + L Cystathionine => L-Homocysteine + Ammonium + Pyruvate  (cytosol)
   Genes: WP_045851532.1

Genes: WP_045849710.1, WP_082084543.1, WP_045850819.1, WP_045851532.1, WP_045849456.1, WP_045852257.1, WP_045851621.1, WP_045852390.1, WP_076496298.1, WP_045849148.1, WP_045852596.1, WP_045851662.1, WP_045850416.1, WP_045849694.1, WP_045850418.1, WP_045851533.1